# Streptomycin biosynthesis - Brachybacterium faecium
KEGG pathway bfa00521
Organism: Brachybacterium faecium (Prokaryotes > Bacteria > Actinomycetota > Brachybacterium)
The steps and any description are KEGG's general ones. This genome's genes are matched to them by orthology.
Class: Metabolism > Biosynthesis of other secondary metabolites

## dTDP-L-Rha biosynthesis, Glc-1P => dTDP-L-Rha (module M00793, complete in this genome)
Step 1: D-Glucose 1-phosphate => dTDP-glucose. dTTP + D-Glucose 1-phosphate <=> Diphosphate + dTDP-glucose (R02328, EC 2.7.7.24). Catalysed by glucose-1-phosphate thymidylyltransferase: Bfae_28250, Bfae_02720.
Step 2: dTDP-glucose => dTDP-4-oxo-6-deoxy-D-glucose. dTDP-glucose <=> dTDP-4-oxo-6-deoxy-D-glucose + H2O (R06513, EC 4.2.1.46). Catalysed by dTDP-glucose 4,6-dehydratase: Bfae_02730.
Step 3: dTDP-4-oxo-6-deoxy-D-glucose <=> dTDP-4-dehydro-beta-L-rhamnose (R06514, EC 5.1.3.13). Catalysed by dTDP-4-dehydrorhamnose 3,5-epimerase/reductase: Bfae_02740.
Step 4: dTDP-4-dehydro-beta-L-rhamnose => dTDP-L-rhamnose. dTDP-L-rhamnose + NADP+ <=> dTDP-4-dehydro-beta-L-rhamnose + NADPH + H+ (R02777, EC 1.1.1.133). Catalysed by dTDP-4-dehydrorhamnose 3,5-epimerase/reductase: Bfae_02740.

## Further reactions
- D-Glucose 1-phosphate <=> D-Glucose 6-phosphate (R08639, EC 5.4.2.2). Catalysed by phosphoglucomutase: Bfae_07370.
- 1D-myo-Inositol 3-phosphate => myo-Inositol. 1D-myo-Inositol 3-phosphate + H2O <=> myo-Inositol + Orthophosphate (R01187, EC 3.1.3.25). Catalysed by myo-inositol-1(or 4)-monophosphatase: Bfae_13150.
- myo-Inositol => 2,4,6/3,5-Pentahydroxycyclohexanone. myo-Inositol + NAD+ <=> 2,4,6/3,5-Pentahydroxycyclohexanone + NADH + H+ (R01183, EC 1.1.1.18). Catalysed by myo-inositol 2-dehydrogenase / D-chiro-inositol 1-dehydrogenase: Bfae_00380.
- D-Glucose => D-Glucose 6-phosphate. ATP + D-Glucose <=> ADP + D-Glucose 6-phosphate (R00299, EC 2.7.1.2). Catalysed by glucokinase: Bfae_14240, Bfae_08320.

## Modules complete in this genome
- dTDP-L-Rha biosynthesis, Glc-1P => dTDP-L-Rha (M00793)
